7,8-dihydroneopterin triphosphate biosynthesis in Fusarium oxysporum f. sp. raphani 54005

Class: Cofactor biosynthesis. Proteins placed by automatic annotation (unreviewed entries).

Sub-pathway: 7,8-dihydroneopterin triphosphate from GTP
Step 1 of 1: GTP cyclohydrolase I (EC 3.5.4.16). Genes: FOQG_02122 (X0DR05)
  GTP + H2O = 7,8-dihydroneopterin 3'-triphosphate + formate + H(+) [RHEA:17473]

Not placed at a step:
Other members. Genes: FOQG_19036 (X0B2A1), FOQG_19050 (X0C087), FOQG_02122 (X0CZI9)
